MapMan bin: RNA biosynthesis > RNA polymerase II-dependent transcription > transcription initiation > TFIIe basal transcription factor heterodimer > subunit beta
Species: Sorghum bicolor
Database: MapMan bin assignment (PLAZA 5.0)
Identifier: 15.3.3.3.2
Parent bin: RNA biosynthesis > RNA polymerase II-dependent transcription > transcription initiation > TFIIe basal transcription factor heterodimer

Genes assigned to this bin (3):
- Sobic.001G257200
- LOC8082027 (general transcription factor IIE subunit 2)
- LOC8072318 (uncharacterized LOC8072318)
